# Neuroactive ligand-receptor interaction - Sus scrofa (pig)
KEGG pathway ssc04080
Organism: Sus scrofa (pig) (Eukaryotes > Animals > Mammals > Artiodactyla)
Projected from a reference pathway through KEGG orthologs, so not all of it need apply to this organism.
Class: Environmental Information Processing > Signaling molecules and interaction

Interactions and regulation (reference wiring, genes placed by orthology):
Acetylcholine activates CHRM1 group (CHRM1, CHRM2, CHRM3, CHRM4, CHRM5).
L-Adrenaline/L-Noradrenaline activates ADRA1A group (ADRA1A, ADRA1B, ADRA1D, ADRA2A, ADRA2B, ADRA2C, ADRB1, ADRB2, ADRB3).
Dopamine activates DRD1 group (DRD1, DRD2, DRD3, DRD4, DRD5).
GHRL activates GHSR.
KISS1 activates KISS1R.
POMC activates MC1R group (MC1R, MC2R, MC3R, MC4R, MC5R).
PRSS2 group (PRSS2, F2, PLG, GZMO, GZMA, 100302368 [PRSS1_2_3], 100154047 [CTSG]) activates F2R group (F2R, F2RL1, F2RL2, F2RL3).
UTS2/UTS2B activates UTS2R.
AVP activates AVPR1A/AVPR1B/AVPR2.
Anandamide/2-Arachidonoylglycerol activates CNR1/CNR2.
2-Acetyl-1-alkyl-sn-glycero-3-phosphocholine activates PTAFR.
CALCB group (CALCB, CRSP3, CRSP-2, ADM, ADM2, IAPP, 110259565 [CALC]) activates CALCR/CALCRL.
CRH group (CRH, UCN, UCN2, UCN3) activates CRHR1/CRHR2.
Calcitonin activates CALCR/CALCRL.
LYPD6 group (LYPD6, LYPD6B, LYNX1, PATE3, PATE1, PATE2, 110262290 [PATE]) activates CHRNA1 group (CHRNA1, CHRNA2, CHRNA3, CHRNA4, CHRNA5, CHRNA6, CHRNA7, CHRNA9, CHRNA10, CHRNB1, CHRNB2, CHRNB3, CHRNB4, CHRND, CHRNG).
N-Acetylaspartylglutamate activates GRIN1 group (GRIN1, GRIN2A, GRIN2B, GRIN2C, GRIN2D, GRIN3A, GRIN3B).
4-Aminobutanoate activates GABRA1 group (GABRA1, GABRA6, GABRA2, GABRA4, GABRA5, GABRA3, GABRB2, GABRB1, GABRB3, GABRD, GABRE, GABRG1, GABRG2, GABRG3, GABRP, GABRR1, GABRR2, GABRR3, GABRQ).
Acetylcholine activates CHRNA1 group.
Serotonin activates HTR1B group (HTR1B, HTR1D, HTR1F, HTR1A, HTR1E, HTR2A, HTR2B, HTR2C, HTR4, HTR5B, HTR6, HTR7).
Histamine activates HRH1 group (HRH1, HRH2, HRH3, HRH4).
Tyramine/Tryptamine/Octopamine activates TAAR5 group (TAAR5, TAAR3, TAAR4, TAAR2, TAAR1, TAAR9, TAAR7, 100154422 [TAAR], 100156866 [TAAR], 100155663 [TAAR], 100153216 [TAAR]).
MLN activates MLNR.
NMU/NMS activates NMUR1/NMUR2.
NPFF/NPVF activates NPFFR1/NPFFR2.
PRLH activates PRLHR.
PMCH activates MCHR1/MCHR2.
GNRH1/GNRH2 activates GNRHR/GNRHR2.
TRH activates TRHR/100738769 [TRHR].
GIP activates GIPR.
GCG activates GCGR.
GCG activates GLP1R/GLP2R.
ATP/UTP/ADP activates P2RX1 group (P2RX1, P2RX2, P2RX3, P2RX4, P2RX5, P2RX7, P2RX6).
L-Glutamate activates GRIA1 group (GRIA1, GRIA2, GRIA3, GRIA4, GRIK1, GRIK2, GRIK3, GRIK4, GRIK5, GRID1, GRID2, GRIN1, GRIN2A, GRIN2B, GRIN2C, GRIN2D, GRIN3A, GRIN3B).
L-Aspartate activates GRIA1 group.
L-Cysteate activates GRIA1 group.
L-Homocysteic acid activates GRIA1 group.
APELA activates APLNR.
AGT activates AGTR1/AGTR2.
APLN activates APLNR.
NPY/PYY/PPY activates NPY1R group (NPY1R, NPY2R, NPY4R, NPY5R, NPY6R, GPR83).
NPW/NPB activates NPBWR1/NPBWR2.
NPS activates NPSR1.
FSHB/CGA activates FSHR.
LHB/CGA activates LHCGR.
TSHB/CGA activates TSHR.
GPHA2/GPHB5 activates TSHR.
Melatonin activates MTNR1A/MTNR1B/GPR50.
1-Acyl-sn-glycerol 3-phosphate activates LPAR4 group (LPAR4, LPAR1, LPAR2, LPAR3).
GHRH activates GHRHR.
PTH/PTH2 activates PTH1R/PTH2R.
ADCYAP1 activates ADCYAP1R1.
Glycine activates GLRA1 group (GLRA1, GLRA2, GLRA3, GLRB).
beta-Alanine activates GLRA1 group.
Taurine activates GLRA1 group.
N-Arachidonyldopamine activates TRPV1.
NMB/GRP activates NMBR/GRPR/BRS3.
KNG1 activates BDKRB1/BDKRB2.
C3 activates C3AR1.
Bombesin activates NMBR/GRPR/BRS3.
NTS activates NTSR1/NTSR2.
POMC group (POMC, PENK, PDYN, PNOC) activates OPRD1 group (OPRD1, OPRK1, OPRM1, OPRL1).
QRFP activates QRFPR.
Morphine activates OPRD1 group.
Endomorphin-1/Endomorphin-2 activates OPRD1 group.
Prostaglandin D2 activates PTGDR.
Prostaglandin E2 activates PTGER1 group (PTGER1, PTGER2, PTGER3, PTGER4).
Sphingosine 1-phosphate/Sphinganine 1-phosphate activates S1PR1 group (S1PR1, S1PR3, S1PR2, S1PR4, S1PR5).
Leukotriene B4 activates LTB4R/LTB4R2.
SCT activates SCTR.
VIP activates VIPR1/VIPR2.
N-Oleoyldopamine activates TRPV1.
Anandamide activates TRPV1.
Porphyrin activates TSPO/TSPO2.
Palmitoylethanolamide activates TRPV1.
C5 activates C5AR1.
CCK activates CCKAR/CCKBR.
VGF activates C3AR1.
OXT activates OXTR.
SST/CORT activates SSTR1 group (SSTR1, SSTR2, SSTR3, SSTR5).
HCRT activates HCRTR1/HCRTR2.
Prostaglandin F2alpha activates PTGFR.
Prostaglandin I2 activates PTGIR.
Thromboxane A2 activates TBXA2R.
AGT activates MAS1.
RLN2 group (RLN2, RLN3, INSL3, INSL5) activates RXFP1 group (RXFP1, RXFP2, RXFP3, RXFP4, 100624250 [RXFP3]).
L-Glutamate/L-Aspartate/L-Cysteate activates GRM1 group (GRM1, GRM2, GRM3, GRM4, GRM5, GRM6, GRM7, GRM8).
GH1 activates GHR.
Cortisol activates NR3C1.
Triiodothyronine/Thyroxine activates THRA/THRB.
EDN1/EDN2/EDN3 activates EDNRA/EDNRB.
GAL/GALP activates GALR1/GALR2/GALR3.
SPX activates GALR1/GALR2/GALR3.
TAC1/TAC4 activates TACR1.
TAC1 activates TACR2.
TAC3 activates TACR3.
Adenosine activates ADORA1 group (ADORA1, ADORA2A, ADORA2B, ADORA3).
ATP/UTP/ADP activates P2RY2 group (P2RY2, P2RY1, P2RY4, P2RY6, LPAR6, P2RY10, LPAR4, GPR35, P2RY14, P2RY8, P2RY11, P2RY13).
Leukotriene C4/Leukotriene D4/Leukotriene E4 activates CYSLTR1/CYSLTR2.
4-Aminobutanoate activates GABBR1/GABBR2/GPR156.
LEP activates LEPR.
PRL activates PRLR.
Progesterone activates PGRMC2/PGRMC1.
Progesterone activates PAQR6/PAQR9.
Progesterone activates the complex of PGRMC2/PGRMC1 + TMEM97.

Genes:
CHRM1 (397099): muscarinic acetylcholine receptor M1 [K04129]
CHRM2 (397498): muscarinic acetylcholine receptor M2 [K04130]
CHRM3 (100144478): muscarinic acetylcholine receptor M3 [K04131]
CHRM4 (100516483): muscarinic acetylcholine receptor M4 [K04132]
CHRM5 (100155818): LOW QUALITY PROTEIN: muscarinic acetylcholine receptor M5 [K04133]
ADRA1A (100144471): alpha-1A adrenergic receptor [K04135]
ADRA1B (100519931): alpha-1B adrenergic receptor [K04136]
ADRA1D (552898): alpha-1D adrenergic receptor [K04137]
ADRA2A (399501): alpha-2A adrenergic receptor [K04138]
ADRA2B (641353): alpha-2B adrenergic receptor [K04139]
ADRA2C (733706): alpha-2C adrenergic receptor [K04140]
ADRB1 (397355): beta-1 adrenergic receptor [K04141]
ADRB2 (397357): beta-2 adrenergic receptor [K04142]
ADRB3 (397356): beta-3 adrenergic receptor [K04143]
DRD1 (100144487): D(1A) dopamine receptor [K04144]
DRD2 (100624857): D(2) dopamine receptor [K04145]
DRD3 (100513049): D(3) dopamine receptor isoform X1 [K04146]
DRD4 (100512329): LOW QUALITY PROTEIN: D(4) dopamine receptor [K04147]
DRD5 (100524631): D(1B) dopamine receptor [K05840]
HRH1 (100523996): histamine H1 receptor isoform X1 [K04149]
HRH2 (100625720): histamine H2 receptor isoform X2 [K04150]
HRH3 (110257480): histamine H3 receptor [K04151]
HRH4 (397224): histamine H4 receptor [K04152]
HTR1B (397563): 5-hydroxytryptamine receptor 1B [K04153]
HTR1D (397309): 5-hydroxytryptamine receptor 1D [K04153]
HTR1F (397187): 5-hydroxytryptamine receptor 1F [K04153]
HTR1A (100526081): 5-hydroxytryptamine receptor 1A [K04153]
HTR1E (102160737): LOW QUALITY PROTEIN: 5-hydroxytryptamine receptor 1E [K04153]
HTR2A (397432): 5-hydroxytryptamine receptor 2A [K04157]
HTR2B (396837): 5-hydroxytryptamine receptor 2B [K04157]
HTR2C (100524920): 5-hydroxytryptamine (serotonin) receptor 2C, G protein-coupled [K04157]
HTR4 (397431): 5-hydroxytryptamine receptor 4 [K04160]
HTR5B (100154782): 5-hydroxytryptamine receptor 5B [K04161]
HTR6 (100623476): LOW QUALITY PROTEIN: 5-hydroxytryptamine receptor 6 [K04162]
HTR7 (397158): 5-hydroxytryptamine receptor 7 [K04163]
100154422: LOW QUALITY PROTEIN: trace amine-associated receptor 6 [K05051]
TAAR5 (100152802): LOW QUALITY PROTEIN: trace amine-associated receptor 5 [K05051]
TAAR3 (100155640): LOW QUALITY PROTEIN: trace amine-associated receptor 3 [K05051]
TAAR4 (100153998): trace amine-associated receptor 4 [K05051]
TAAR2 (100156428): trace amine-associated receptor 2 [K05051]
TAAR1 (100157645): LOW QUALITY PROTEIN: trace amine-associated receptor 1 [K05051]
TAAR9 (100152013): trace amine-associated receptor 9 [K05051]
TAAR7 (100154406): trace amine-associated receptor 7a-like [K05051]
100156866: LOW QUALITY PROTEIN: trace amine-associated receptor 8a-like [K05051]
100155663: LOW QUALITY PROTEIN: trace amine-associated receptor 6-like [K05051]
100153216: trace amine-associated receptor 8a-like [K05051]
AGT (100157073): angiotensinogen [K09821]
AGTR1 (100519976): type-1 angiotensin II receptor [K04166]
AGTR2 (733586): type-2 angiotensin II receptor [K04167]
APLN (100625006): apelin [K05225]
APELA (102159782): apelin receptor early endogenous ligand [K25355]
APLNR (110258749): apelin receptor [K04174]
NMB (100141313): neuromedin-B precursor [K05223]
GRP (102166444): gastrin-releasing peptide isoform X1 [K05224]
NMBR (100169653): neuromedin-B receptor [K04168]
GRPR (100517439): gastrin-releasing peptide receptor [K04169]
BRS3 (100621965): bombesin receptor subtype-3 [K04170]
KNG1 (396568): kininogen-1 isoform X2 [K03898]
BDKRB1 (100127469): B1 bradykinin receptor [K03915]
BDKRB2 (110255240): B2 bradykinin receptor isoform X2 [K03916]
C3 (397072): complement C3 precursor [K03990]
C3AR1 (100625728): LOW QUALITY PROTEIN: C3a anaphylatoxin chemotactic receptor [K04009]
C5 (414437): complement C5a anaphylatoxin precursor [K03994]
C5AR1 (100048955): C5a anaphylatoxin chemotactic receptor 1 [K04010]
VGF (110259887): LOW QUALITY PROTEIN: neurosecretory protein VGF [K25695]
CCK (397468): cholecystokinin precursor [K05226]
CCKAR (100623128): cholecystokinin receptor type A isoform X2 [K04194]
CCKBR (100625698): gastrin/cholecystokinin type B receptor [K04195]
EDN1 (396915): endothelin-1 preproprotein [K16366]
EDN2 (102157561): endothelin-2 isoform X1 [K16367]
EDN3 (100049663): endothelin-3 precursor [K05227]
EDNRA (397457): endothelin-1 receptor precursor [K04197]
EDNRB (414911): endothelin B receptor precursor [K04198]
GAL (397465): galanin peptides preproprotein [K05244]
GALP (396772): galanin-like peptide isoform 1 precursor [K25482]
SPX (100522076): spexin isoform X1 [K25694]
GALR1 (100736969): galanin receptor type 1 isoform X1 [K04230]
GALR2 (100623909): LOW QUALITY PROTEIN: galanin receptor type 2 [K04231]
GALR3 (100623444): galanin receptor type 3 [K04232]
GHRL (396728): appetite-regulating hormone precursor [K05254]
GHSR (397372): growth hormone secretagogue receptor type 1 [K04284]
KISS1 (100145896): metastasis-suppressor KiSS-1 precursor [K23140]
KISS1R (733704): kiSS-1 receptor [K08374]
POMC (396863): pro-opiomelanocortin precursor [K05228]
MC1R (494018): melanocyte-stimulating hormone receptor [K04199]
MC2R (100739231): adrenocorticotropic hormone receptor [K04200]
MC3R (100141404): melanocortin receptor 3 [K04201]
MC4R (397359): melanocortin receptor 4 [K04202]
MC5R (100622278): melanocortin receptor 5 [K04203]
MLN (397466): promotilin precursor [K05265]
MLNR (100620836): motilin receptor [K05266]
NMU (100523263): neuromedin-U-25 [K05249]
NMS (100620273): neuromedin-S [K25690]
NMUR1 (100520336): neuromedin-U receptor 1 [K05052]
NMUR2 (100217382): neuromedin-U receptor 2 [K05053]
NPFF (100518250): pro-FMRFamide-related neuropeptide FF [K05247]
NPVF (100302024): LOW QUALITY PROTEIN: pro-FMRFamide-related neuropeptide VF [K25692]
NPFFR1 (100154351): neuropeptide FF receptor 1 [K04240]
NPFFR2 (100524634): neuropeptide FF receptor 2 [K08375]
NPS (106506150): neuropeptide S [K25691]
NPSR1 (100217399): LOW QUALITY PROTEIN: neuropeptide S receptor [K08376]
NPY (397304): pro-neuropeptide Y precursor [K05232]
PYY (100512433): peptide YY precursor [K05233]
PPY (397272): pancreatic prohormone precursor [K05234]
NPY1R (397547): neuropeptide Y receptor type 1 [K04204]
NPY2R (397291): neuropeptide Y receptor type 2 [K04205]
NPY4R (397475): neuropeptide Y receptor type 4 [K04206]
NPY5R (100517770): neuropeptide Y receptor type 5 [K04207]
NPY6R (100517462): LOW QUALITY PROTEIN: neuropeptide Y receptor type 6-like [K04208]
GPR83 (100513220): probable G-protein coupled receptor 83 precursor [K04210]
NPW (396680): neuropeptide W precursor [K23141]
NPB (110255934): neuropeptide B [K05267]
NPBWR1 (100628123): neuropeptides B/W receptor type 1 [K05268]
NPBWR2 (110257396): neuropeptides B/W receptor type 2 [K08377]
NTS (100739079): neurotensin/neuromedin N [K05235]
NTSR1 (110257490): neurotensin receptor type 1 [K04211]
NTSR2 (100620275): neurotensin receptor type 2 [K04212]
PENK (100152093): proenkephalin-A [K18832]
PDYN (445529): proenkephalin-B preproprotein [K15840]
PNOC (397257): nociceptin precursor [K25696]
OPRD1 (397216): delta-type opioid receptor isoform X1 [K04213]
OPRK1 (100152118): kappa-type opioid receptor [K04214]
OPRM1 (396802): mu-type opioid receptor [K04215]
OPRL1 (397364): nociceptin receptor [K04216]
QRFP (100524361): orexigenic neuropeptide QRFP [K25693]
QRFPR (100522335): pyroglutamylated RFamide peptide receptor [K08378]
HCRT (397305): orexin precursor [K05246]
HCRTR1 (387287): orexin receptor type 1 [K04238]
HCRTR2 (397428): orexin receptor type 2 [K04239]
OXT (100152272): oxytocin-neurophysin 1 precursor [K05243]
OXTR (397092): oxytocin receptor [K04229]
SST (494469): somatostatin precursor [K05237]
CORT (100526112): cortistatin precursor [K05238]
SSTR1 (397004): somatostatin receptor type 1 [K04217]
SSTR2 (497059): somatostatin receptor type 2 [K04218]
SSTR3 (396643): somatostatin receptor type 3 [K04219]
SSTR5 (396642): somatostatin receptor type 5 [K04221]
TAC1 (100525179): protachykinin-1 isoform X2 [K05239]
TAC4 (100511101): tachykinin-4 precursor [K05241]
TACR1 (110259991): substance-P receptor [K04222]
TACR2 (100151877): LOW QUALITY PROTEIN: substance-K receptor [K04223]
TAC3 (492314): neurokinin-B precursor [K05240]
TACR3 (100521983): LOW QUALITY PROTEIN: neuromedin-K receptor [K04224]
UTS2 (397268): urotensin-2 precursor [K05248]
UTS2B (100626084): urotensin-2B [K24267]
UTS2R (106507947): urotensin-2 receptor [K04241]
AVP (396995): vasopressin-neurophysin 2-copeptin precursor [K05242]
AVPR1A (100525342): vasopressin V1a receptor [K04226]
AVPR1B (100517909): vasopressin V1b receptor [K04227]
AVPR2 (397462): vasopressin V2 receptor [K04228]
F2 (100144442): prothrombin precursor [K01313; EC 3.4.21.5]
100154047: cathepsin G [K01319; EC 3.4.21.20]
GZMO (100233183): granzyme A precursor [K01352; EC 3.4.21.78]
GZMA (100526762): granzyme A precursor [K01352; EC 3.4.21.78]
PLG (733660): plasminogen precursor [K01315; EC 3.4.21.7]
100302368: trypsinogen precursor [K01312; EC 3.4.21.4]
PRSS2 (100525899): trypsin-2 precursor [K01312; EC 3.4.21.4]
F2R (100521609): proteinase-activated receptor 1 precursor [K03914]
F2RL1 (100519703): proteinase-activated receptor 2 [K04234]
F2RL2 (100519355): proteinase-activated receptor 3 [K04235]
F2RL3 (100514949): proteinase-activated receptor 4 [K04236]
PRLH (110257121): prolactin-releasing peptide [K05269]
PRLHR (100523144): prolactin-releasing peptide receptor [K04314]
PMCH (396962): pro-MCH precursor [K05229]
MCHR1 (397295): melanin-concentrating hormone receptor 1 [K04320]
MCHR2 (733682): melanin-concentrating hormone receptor 2 [K05054]
FSHB (396895): follitropin subunit beta precursor [K05250]
CGA (406869): glycoprotein hormones alpha chain precursor [K08522]
FSHR (397679): follicle-stimulating hormone receptor precursor [K04247]
LHB (397153): lutropin subunit beta precursor [K08521]
LHCGR (407247): lutropin-choriogonadotropic hormone receptor precursor [K04248]
TSHB (397658): thyrotropin subunit beta precursor [K05251]
GPHA2 (100516058): glycoprotein hormone alpha-2 [K25483]
GPHB5 (100526029): glycoprotein hormone beta-5 [K25484]
TSHR (397560): thyrotropin receptor precursor [K04249]
PTGDR (100524418): prostaglandin D2 receptor [K04332]
PTGER1 (100515879): prostaglandin E2 receptor EP1 subtype isoform X1 [K04258]
PTGER2 (100127164): prostaglandin E2 receptor EP2 subtype [K04259]
PTGER3 (396811): prostaglandin E2 receptor EP3 subtype [K04260]
PTGER4 (100625072): prostaglandin E2 receptor EP4 subtype [K04261]
PTGFR (397126): prostaglandin F2-alpha receptor [K04262]
PTGIR (100622305): prostacyclin receptor [K04263]
TBXA2R (110259364): thromboxane A2 receptor [K04264]
ADORA1 (606743): adenosine receptor A1 [K04265]
ADORA2A (503661): adenosine receptor A2a [K04266]
ADORA2B (606745): adenosine receptor A2b [K04267]
ADORA3 (606753): adenosine A3 receptor [K04268]
P2RY2 (450248): P2Y purinoceptor 2 [K04269]
P2RY1 (503666): P2Y purinoceptor 1 [K04270]
P2RY4 (450244): P2Y purinoceptor 4 [K04271]
P2RY6 (100512849): P2Y purinoceptor 6 [K04272]
LPAR6 (100738399): lysophosphatidic acid receptor 6 [K04273]
P2RY10 (100157702): putative P2Y purinoceptor 10 [K04274]
P2RY14 (100524220): P2Y purinoceptor 14 [K04299]
P2RY8 (110258192): P2Y purinoceptor 8 [K08386]
P2RY11 (100533477): P2Y purinoceptor 11 [K08387]
P2RY13 (100524766): P2Y purinoceptor 13 [K08388]
GPR35 (110257126): G-protein coupled receptor 35 isoform X1 [K04276]
CNR1 (100520160): cannabinoid receptor 1 [K04277]
CNR2 (100621002): cannabinoid receptor 2 [K04278]
PTAFR (100523973): platelet-activating factor receptor [K04279]
GNRH1 (397516): progonadoliberin-1 precursor [K05252]
GNRH2 (100523475): progonadoliberin-2 isoform X2 [K05252]
GNRHR (397515): gonadotropin-releasing hormone receptor [K04280]
GNRHR2 (414423): gonadotropin-releasing hormone (type 2) receptor 2 [K04280]
TRH (100513309): thyrotropin-releasing hormone precursor [K05253]
TRHR (100415777): thyrotropin-releasing hormone receptor [K04282]
100738769: LOW QUALITY PROTEIN: thyrotropin-releasing hormone receptor-like [K04282]
MTNR1A (100627802): LOW QUALITY PROTEIN: melatonin receptor type 1A [K04285]
MTNR1B (100511397): melatonin receptor type 1B [K04286]
GPR50 (100620104): melatonin-related receptor [K04287]
LPAR1 (100512581): lysophosphatidic acid receptor 1 [K04289]
LPAR2 (100038015): lysophosphatidic acid receptor 2 [K04291]
LPAR3 (100113360): lysophosphatidic acid receptor 3 [K04294]
LPAR4 (100038017): lysophosphatidic acid receptor 4 isoform X1 [K04275]
S1PR1 (100621202): sphingosine 1-phosphate receptor 1 [K04288]
S1PR2 (100511551): sphingosine 1-phosphate receptor 2 [K04292]
S1PR3 (100154607): sphingosine 1-phosphate receptor 3 [K04290]
S1PR4 (100517997): sphingosine 1-phosphate receptor 4 [K04293]
S1PR5 (100141401): sphingosine 1-phosphate receptor 5 [K04295]
LTB4R (100157290): leukotriene B4 receptor 1 [K04296]
LTB4R2 (100156094): leukotriene B4 receptor 2 [K04297]
MAS1 (100522470): proto-oncogene Mas [K04303]
RLN2 (396891): prorelaxin precursor [K21998]
RLN3 (503836): relaxin-3 precursor [K22000]
INSL3 (397024): insulin-like 3 precursor [K21999]
INSL5 (100620109): insulin-like peptide INSL5 [K22001]
RXFP1 (100623130): relaxin receptor 1 isoform X1 [K04306]
RXFP2 (102160691): relaxin receptor 2 isoform X1 [K04307]
RXFP3 (100512567): relaxin-3 receptor 1 [K08397]
100624250: relaxin-3 receptor 1-like [K08397]
RXFP4 (450213): relaxin-3 receptor 2 [K08398]
CYSLTR1 (397242): cysteinyl leukotriene receptor 1 [K04322]
CYSLTR2 (397243): cysteinyl leukotriene receptor 2 [K04323]
CALCB (100124407): calcitonin gene-related peptide 2 precursor [K12332]
110259565: calcitonin receptor-stimulating peptide 1-like [K12332]
CALCB (396563): calcitonin receptor-stimulating peptide 1 precursor [K12332]
CRSP3 (396573): calcitonin receptor-stimulating peptide 3 precursor [K12332]
CRSP-2 (396574): calcitonin receptor-stimulating peptide 2 precursor [K12332]
ADM (397195): ADM precursor [K12333]
ADM2 (100517471): ADM2 precursor [K25343]
IAPP (100520838): islet amyloid polypeptide [K08039]
CALCR (397638): calcitonin receptor precursor [K04576]
CALCRL (397172): calcitonin gene-related peptide type 1 receptor precursor [K04577]
CRH (100127468): corticoliberin precursor [K05256]
UCN (110260045): urocortin [K23142]
UCN2 (100521865): urocortin-2 [K05257]
UCN3 (100737810): LOW QUALITY PROTEIN: urocortin-3 [K05257]
CRHR1 (397426): corticotropin-releasing factor receptor 1 precursor [K04578]
CRHR2 (100240719): corticotropin-releasing factor receptor 2 [K04579]
GIP (100621117): gastric inhibitory polypeptide precursor [K05258]
GIPR (100626628): gastric inhibitory polypeptide receptor isoform X1 [K04580]
GCG (397595): glucagon precursor [K05259]
GCGR (110255938): glucagon receptor isoform X1 [K04583]
GLP1R (100154059): glucagon-like peptide 1 receptor precursor [K04581]
GLP2R (100515966): glucagon-like peptide 2 receptor [K04582]
GHRH (100499556): somatoliberin precursor [K05260]
GHRHR (397100): growth hormone-releasing hormone receptor precursor [K04584]
PTH (399502): parathyroid hormone precursor [K05261]
PTH2 (100515141): tuberoinfundibular peptide of 39 residues [K23143]
PTH1R (397675): parathyroid hormone/parathyroid hormone-related peptide receptor precursor [K04585]
PTH2R (100170146): parathyroid hormone 2 receptor [K04586]
ADCYAP1 (414283): pituitary adenylate cyclase-activating polypeptide precursor [K05262]
ADCYAP1R1 (100511793): pituitary adenylate cyclase-activating polypeptide type I receptor precursor [K04587]
SCT (397464): secretin [K05263]
SCTR (100521045): secretin receptor precursor [K04588]
VIP (100500718): VIP peptides precursor [K05264]
VIPR1 (100155402): vasoactive intestinal polypeptide receptor 1 precursor [K04589]
VIPR2 (100499553): vasoactive intestinal polypeptide receptor 2 precursor [K04590]
GRM1 (100625610): metabotropic glutamate receptor 1 isoform X2 [K04603]
GRM2 (100520271): metabotropic glutamate receptor 2 isoform X1 [K04605]
GRM3 (100521916): metabotropic glutamate receptor 3 isoform X1 [K04606]
GRM4 (100152616): LOW QUALITY PROTEIN: metabotropic glutamate receptor 4 [K04607]
GRM5 (102161751): metabotropic glutamate receptor 5 isoform X1 [K04604]
GRM6 (102162790): metabotropic glutamate receptor 6 isoform X1 [K04608]
GRM7 (100621119): metabotropic glutamate receptor 7 isoform X1 [K04609]
GRM8 (100524120): metabotropic glutamate receptor 8 isoform X2 [K04610]
GABBR1 (100141417): gamma-aminobutyric acid type B receptor subunit 1 precursor [K04615]
GABBR2 (100511175): gamma-aminobutyric acid type B receptor subunit 2 [K04615]
GPR156 (100522832): probable G-protein coupled receptor 156 isoform X1 [K04617]
PAQR6 (100157531): progestin and adipoQ receptor family member 6 [K26169]
PAQR9 (100516760): progestin and adipoQ receptor family member 9 isoform X1 [K26170]
GRIN1 (397440): glutamate receptor ionotropic, NMDA 1 isoform X1 [K05208]
GRIN2A (100736832): glutamate receptor ionotropic, NMDA 2A isoform X1 [K05209]
GRIN2B (100626022): glutamate receptor ionotropic, NMDA 2B [K05210]
GRIN2C (100515684): LOW QUALITY PROTEIN: glutamate receptor ionotropic, NMDA 2C [K05211]
GRIN2D (100521797): LOW QUALITY PROTEIN: glutamate receptor ionotropic, NMDA 2D [K05212]
GRIN3A (100153054): glutamate receptor ionotropic, NMDA 3A isoform X1 [K05213]
GRIN3B (100623799): glutamate receptor ionotropic, NMDA 3B [K05214]
GABRA1 (100516706): LOW QUALITY PROTEIN: gamma-aminobutyric acid receptor subunit alpha-1 [K05175]
GABRA6 (100516885): gamma-aminobutyric acid receptor subunit alpha-6 isoform X1 [K05175]
GABRA2 (100622617): gamma-aminobutyric acid receptor subunit alpha-2 isoform X2 [K05175]
GABRA4 (100622712): gamma-aminobutyric acid receptor subunit alpha-4 isoform X2 [K05175]
GABRA5 (100520472): gamma-aminobutyric acid receptor subunit alpha-5 isoform X1 [K05175]
GABRA3 (100517926): gamma-aminobutyric acid receptor subunit alpha-3 isoform X1 [K05175]
GABRB2 (100517063): gamma-aminobutyric acid receptor subunit beta-2 isoform X1 [K05181]
GABRB1 (100623822): gamma-aminobutyric acid receptor subunit beta-1 [K05181]
GABRB3 (100625548): gamma-aminobutyric acid receptor subunit beta-3 isoform X1 [K05181]
GABRD (100623754): gamma-aminobutyric acid receptor subunit delta [K05184]
GABRE (100516716): gamma-aminobutyric acid receptor subunit epsilon isoform X1 [K05185]
GABRG1 (100517042): gamma-aminobutyric acid receptor subunit gamma-1 [K05186]
GABRG2 (100516405): gamma-aminobutyric acid receptor subunit gamma-2 isoform X1 [K05186]
GABRG3 (100625298): gamma-aminobutyric acid receptor subunit gamma-3 [K05186]
GABRP (100525792): gamma-aminobutyric acid receptor subunit pi isoform X1 [K05189]
GABRR1 (100153555): LOW QUALITY PROTEIN: gamma-aminobutyric acid receptor subunit rho-1 [K05190]
GABRR2 (100522289): gamma-aminobutyric acid receptor subunit rho-2 [K05190]
GABRR3 (110256449): gamma-aminobutyric acid receptor subunit rho-3 [K05190]
GABRQ (100153018): gamma-aminobutyric acid receptor subunit theta [K05192]
LYPD6 (100521871): ly6/PLAUR domain-containing protein 6 isoform X2 [K25367]
LYPD6B (100621830): ly6/PLAUR domain-containing protein 6B [K25368]
LYNX1 (110260197): ly-6/neurotoxin-like protein 1 [K25369]
110262290: acrosomal protein SP-10-like [K25370]
PATE3 (100524392): prostate and testis expressed protein 3 [K25370]
PATE1 (100512428): prostate and testis expressed protein 1 isoform X1 [K25370]
PATE2 (102158897): prostate and testis expressed protein 2 [K25370]
CHRNA1 (396587): acetylcholine receptor subunit alpha [K04803]
CHRNA2 (100511537): LOW QUALITY PROTEIN: neuronal acetylcholine receptor subunit alpha-2 [K04804]
CHRNA3 (100151989): neuronal acetylcholine receptor subunit alpha-3 [K04805]
CHRNA4 (110257409): neuronal acetylcholine receptor subunit alpha-4 [K04806]
CHRNA5 (100156023): neuronal acetylcholine receptor subunit alpha-5 [K04807]
CHRNA6 (100622106): neuronal acetylcholine receptor subunit alpha-6 [K04808]
CHRNA7 (100415931): neuronal acetylcholine receptor subunit alpha-7 [K04809]
CHRNA9 (100513414): neuronal acetylcholine receptor subunit alpha-9 precursor [K04810]
CHRNA10 (100522747): neuronal acetylcholine receptor subunit alpha-10 [K04811]
CHRNB1 (100739757): acetylcholine receptor subunit beta isoform X1 [K04812]
CHRNB2 (100516491): neuronal acetylcholine receptor subunit beta-2 [K04813]
CHRNB3 (100622201): neuronal acetylcholine receptor subunit beta-3 [K04814]
CHRNB4 (100157223): LOW QUALITY PROTEIN: neuronal acetylcholine receptor subunit beta-4 [K04815]
CHRND (100522042): acetylcholine receptor subunit delta isoform X1 [K04816]
CHRNG (100522221): acetylcholine receptor subunit gamma isoform X3 [K04818]
P2RX1 (106504105): P2X purinoceptor 1 isoform X1 [K05215]
P2RX2 (100736581): P2X purinoceptor 2 isoform X1 [K05216]
P2RX3 (503656): P2X purinoceptor 3 [K05217]
P2RX4 (100157723): P2X purinoceptor 4 [K05218]
P2RX5 (100519563): P2X purinoceptor 5 isoform X1 [K05219]
P2RX7 (497623): P2X purinoceptor 7 isoform X1 [K05220]
P2RX6 (100515342): P2X purinoceptor 6 isoform X1 [K05221]
GRIA1 (100623647): glutamate receptor 1 isoform X1 [K05197]
GRIA2 (100622950): glutamate receptor 2 isoform X2 [K05198]
GRIA3 (100519996): glutamate receptor 3 isoform X2 [K05199]
GRIA4 (100524886): glutamate receptor 4 isoform X3 [K05200]
GRIK1 (100624513): glutamate receptor ionotropic, kainate 1 isoform X4 [K05201]
GRIK2 (100516526): glutamate receptor ionotropic, kainate 2 isoform X1 [K05202]
GRIK3 (100511641): glutamate receptor ionotropic, kainate 3 isoform X1 [K05203]
GRIK4 (100523504): glutamate receptor ionotropic, kainate 4 isoform X1 [K05204]
GRIK5 (100737141): glutamate receptor ionotropic, kainate 5 isoform X1 [K05205]
GRID1 (100153116): glutamate receptor ionotropic, delta-1 isoform X1 [K05206]
GRID2 (100516747): LOW QUALITY PROTEIN: glutamate receptor ionotropic, delta-2 [K05207]
GLRA1 (100513384): glycine receptor subunit alpha-1 isoform X1 [K05193]
GLRA2 (100152416): glycine receptor subunit alpha-2 isoform X1 [K05194]
GLRA3 (100515280): glycine receptor subunit alpha-3 isoform X8 [K05195]
GLRB (414284): glycine receptor subunit beta precursor [K05196]
TRPV1 (100519212): LOW QUALITY PROTEIN: transient receptor potential cation channel subfamily V member 1 [K05222]
TSPO (396592): translocator protein [K05770]
TSPO2 (100155551): translocator protein 2 [K05770]
NR3C1 (396740): glucocorticoid receptor [K05771]
GH1 (396884): somatotropin precursor [K05438]
GHR (397488): growth hormone receptor precursor [K05080]
THRA (397387): thyroid hormone receptor alpha [K05547]
THRB (396776): thyroid hormone receptor beta isoform X4 [K08362]
LEP (396832): leptin precursor [K05424]
LEPR (396836): leptin receptor precursor [K05062]
PRL (396965): prolactin precursor [K05439]
PRLR (414916): prolactin receptor precursor [K05081]
PGRMC2 (100048965): membrane-associated progesterone receptor component 2 [K17278]
PGRMC1 (396946): membrane-associated progesterone receptor component 1 [K17278]
TMEM97 (110256064): transmembrane protein 97 [K26171]

Compounds on the reference map, across all species:
ATP; ADP; UDP; L-Glutamate; Glycine; L-Aspartate; UTP; beta-Alanine; Adenosine; Taurine; 4-Aminobutanoate; Histamine; Tryptamine; Progesterone; Tyramine; L-Cysteate; L-Noradrenaline; Prostaglandin E2; Prostaglandin F2alpha; 1-Acyl-sn-glycerol 3-phosphate; Prostaglandin D2; Cortisol; Serotonin; L-Adrenaline; Sphinganine 1-phosphate; Prostaglandin I2; Morphine; Melatonin; Thyroxine; Acetylcholine; Leukotriene B4; Leukotriene C4; Thromboxane A2; Triiodothyronine; Dopamine; Octopamine; 2-Acetyl-1-alkyl-sn-glycero-3-phosphocholine; Porphyrin; Leukotriene D4; Leukotriene E4; Sphingosine 1-phosphate; Lipoxin A4; Calcitonin; Anandamide; N-Acetylaspartylglutamate; N-Arachidonyldopamine; N-Oleoyldopamine; 2-Arachidonoylglycerol; Endomorphin-1; Endomorphin-2; Bombesin; L-Homocysteic acid; Palmitoylethanolamide
